Glycine biosynthesis in Sinanaerobacter chloroacetimidivorans

Class: Amino-acid biosynthesis. Proteins placed by automatic annotation (unreviewed entries).

Sub-pathway: glycine from L-serine
Step 1 of 1: glycine hydroxymethyltransferase (EC 2.1.2.1). Genes: glyA (KCX82_13450, A0A8J7W4G1)
  (6R)-5,10-methylene-5,6,7,8-tetrahydrofolate + glycine + H2O = (6S)-5,6,7,8-tetrahydrofolate + L-serine [RHEA:15481]
